interleukin-23 signaling pathway
Rattus rattus, Rat Genome Database Pathway Ontology annotations

Interleukin-23, an interleukin-12 family member, is a heterodimeric, inflammatory cytokine important in T helper cell effector cytokine secretion and proliferation; it also stimulates angiogenesis.

Identifier: PW:0000915
Synonyms: Il-23 signaling pathway
Parent terms: is a interleukin-12 family mediated signaling pathway
Evidence codes: ISO sequence orthology

Genes annotated directly: ISO from PID (33):
- Alox12b (arachidonate 12-lipoxygenase, 12R type)
- Cd3e (CD3e molecule)
- Cd4 (CD4 molecule)
- Cxcl9 (C-X-C motif chemokine ligand 9)
- Ifng (interferon gamma)
- Il12b (interleukin 12B)
- Il12rb1 (interleukin 12 receptor subunit beta 1)
- Il17f (interleukin 17F)
- Il18 (interleukin 18)
- Il18r1 (interleukin 18 receptor 1)
- Il18rap (interleukin 18 receptor accessory protein)
- Il19 (interleukin 19)
- Il1b (interleukin 1 beta)
- Il2 (interleukin 2)
- Il23a (interleukin 23 subunit alpha)
- Il23r (interleukin 23 receptor)
- Il24 (interleukin 24)
- Il6 (interleukin 6)
- Itga3 (integrin subunit alpha 3)
- Jak2 (Janus kinase 2)
- Mpo (myeloperoxidase)
- Nfkb1 (nuclear factor kappa B subunit 1)
- Nfkbia (NFKB inhibitor alpha)
- Nos2 (nitric oxide synthase 2)
- Pik3ca (phosphatidylinositol-4,5-bisphosphate 3-kinase catalytic subunit alpha)
- Pik3r1 (phosphoinositide-3-kinase regulatory subunit 1)
- Rela (RELA proto-oncogene, NF-kB subunit)
- Socs3 (suppressor of cytokine signaling 3)
- Stat1 (signal transducer and activator of transcription 1)
- Stat3 (signal transducer and activator of transcription 3)
- Stat4 (signal transducer and activator of transcription 4)
- Tnf (tumor necrosis factor)
- Tyk2 (tyrosine kinase 2)
